EMBL GEMs Nonomuraea pusilla DSM 43357: Arginine and proline metabolism
Organism: Nonomuraea pusilla DSM 43357
36 reactions and 39 genes.
The model file names no subsystems; reactions are grouped by the subsystem or pathway that their identifiers have in BiGG, VMH, KEGG or MetaCyc, so a group may be only a fragment of its pathway.

1. Acetylornithine deacetylase (ACODA), EC 3.5.1.16
   N2-Acetyl-L-ornithine + H2O → Acetate + Ornithine  (cytosol)
   Genes: WP_055504911.1 or WP_055506554.1

2. Ornithine carbamoyltransferase (OCBT), EC 2.1.3.3
   Carbamoyl phosphate + Ornithine ⇌ L-Citrulline + H+ + Phosphate  (cytosol)
   Genes: WP_091104939.1

3. Argininosuccinate synthase (ARGSS), EC 6.3.4.5
   L-Aspartate + ATP + L-Citrulline → AMP + N(omega)-(L-Arginino)succinate + H+ + Diphosphate  (cytosol)
   Genes: WP_055504286.1

4. Argininosuccinate lyase (ARGSL), EC 4.3.2.1
   N(omega)-(L-Arginino)succinate ⇌ L-Arginine + Fumarate  (cytosol)
   Genes: WP_055504286.1 or WP_082535339.1

5. Arginine decarboxylase (ARGDC), EC 4.1.1.19
   L-Arginine + H+ → Agmatine + CO2  (cytosol)
   Genes: WP_055501249.1

6. Agmatinase (AGMT), EC 3.5.3.11
   Agmatine + H2O → Putrescine + Urea  (cytosol)
   Genes: WP_055507325.1 or WP_055508075.1 or WP_055510244.1

7. Putrescine Transaminase (PTRCTA), EC 2.6.1.82
   2-Oxoglutarate + Putrescine → 4-Aminobutanal + L-Glutamate  (cytosol)

8. Aminobutyraldehyde dehydrogenase (ABUTD), EC 1.2.1.3
   4-Aminobutanal + H2O + NAD+ → 4-Aminobutanoate + 2 H+ + NADH  (cytosol)
   Genes: WP_055504845.1 or WP_055507333.1

9. 4-aminobutyrate transaminase (ABTA), EC 2.6.1.19
   4-Aminobutanoate + 2-Oxoglutarate → L-Glutamate + Succinic semialdehyde  (cytosol)
   Genes: WP_055503693.1 or WP_055509825.1 or WP_091106011.1

10. N-acetylglutamate synthase (ACGS), EC 2.3.1.1
   Acetyl-CoA + L-Glutamate → N-Acetyl-L-glutamate + CoA + H+  (cytosol)
   Genes: WP_055505483.1 or WP_055509037.1

11. Acetylglutamate kinase (ACGK), EC 2.7.2.8
   N-Acetyl-L-glutamate + ATP → N-Acetyl-L-glutamyl 5-phosphate + ADP  (cytosol)
   Genes: WP_055505482.1

12. N-acetyl-g-glutamyl-phosphate reductase (AGPR), EC 1.2.1.38
   N-Acetyl-L-glutamate 5-semialdehyde + NADP+ + Phosphate ⇌ N-Acetyl-L-glutamyl 5-phosphate + H+ + NADPH  (cytosol)
   Genes: WP_055506273.1

13. Acetylornithine transaminase (ACOTA), EC 2.6.1.11
   N2-Acetyl-L-ornithine + 2-Oxoglutarate ⇌ N-Acetyl-L-glutamate 5-semialdehyde + L-Glutamate  (cytosol)
   Genes: WP_055503693.1 or WP_055505481.1

14. N-acetylornithine deacetylase (NACODA)
   N-Acetyl-L-glutamate 5-semialdehyde + H2O → Acetate + L-Glutamate 5-semialdehyde  (cytosol)
   Genes: WP_055504911.1 or WP_055506554.1

15. L-glutamate 5-semialdehyde dehydratase (spontaneous) (G5SADs)
   L-Glutamate 5-semialdehyde → 1-Pyrroline-5-carboxylate + H+ + H2O  (cytosol)
   Genes: none (spontaneous)

16. 1-pyrroline-5-carboxylate dehydrogenase (P5CD), EC 1.5.1.12
   1-Pyrroline-5-carboxylate + 2 H2O + NAD+ → L-Glutamate + H+ + NADH  (cytosol)
   Genes: WP_055502944.1

17. Glutamate 5-kinase (GLU5K), EC 2.7.2.11
   ATP + L-Glutamate → ADP + L-Glutamate 5-phosphate  (cytosol)
   Genes: WP_091103587.1

18. Glutamate-5-semialdehyde dehydrogenase (G5SD), EC 1.2.1.41
   L-Glutamate 5-phosphate + H+ + NADPH → L-Glutamate 5-semialdehyde + NADP+ + Phosphate  (cytosol)
   Genes: WP_091103560.1

19. Glutamate 5 semialdehyde dehydrogenase (G5SD2), EC 1.2.1.41
   L-Glutamate 5-phosphate + H+ + NADH → L-Glutamate 5-semialdehyde + NAD+ + Phosphate  (cytosol)
   Genes: WP_091103560.1

20. 2-keto-4-methylthiobutyrate transamination (UNK3), EC 2.6.1.5, 2.6.1.57
   L-Glutamate + 2-keto-4-methylthiobutyrate → 2-Oxoglutarate + L-Methionine  (cytosol)
   Genes: WP_055507638.1

21. Ornithine transaminase (ORNTA), EC 2.6.1.13
   2-Oxoglutarate + Ornithine → L-Glutamate + L-Glutamate 5-semialdehyde  (cytosol)
   Genes: WP_055503440.1

22. Pyrroline-5-carboxylate reductase (P5CR), EC 1.5.1.2
   1-Pyrroline-5-carboxylate + 2 H+ + NADPH → NADP+ + L-Proline  (cytosol)
   Genes: WP_091100573.1

23. Proline dehydrogenase (PROD2), EC 1.5.99.8
   FAD + L-Proline → 1-Pyrroline-5-carboxylate + FADH2 + H+  (cytosol)
   Genes: WP_055502943.1

24. Pyrroline-5-carboxylate reductase(nadh) (P5CRx), EC 1.5.99.8
   1-Pyrroline-5-carboxylate + 2 H+ + NADH → NAD+ + L-Proline  (cytosol)
   Genes: WP_091100573.1

25. Succinate-semialdehyde dehydrogenase (NAD) (SSALx), EC 1.2.1.24
   H2O + NAD+ + Succinic semialdehyde → 2 H+ + NADH + Succinate  (cytosol)
   Genes: WP_055503684.1

26. Succinate-semialdehyde dehydrogenase (NADP) (SSALy), EC 1.2.1.79
   H2O + NADP+ + Succinic semialdehyde → 2 H+ + NADPH + Succinate  (cytosol)
   Genes: WP_055503684.1 or WP_055510367.1 or WP_091102258.1

27. Spermidine synthase (SPMS), EC 2.5.1.16
   S-Adenosylmethioninamine + Putrescine → 5-Methylthioadenosine + H+ + Spermidine  (cytosol)
   Genes: WP_091103127.1

28. Methylthioadenosine nucleosidase (MTAN), EC 3.2.2.9
   5-Methylthioadenosine + H2O → 5-Methylthio-D-ribose + Adenine  (cytosol)
   Genes: WP_091097625.1

29. 5  methylthioadenosine phosphorylase (MTAP), EC 2.4.2.28
   5-Methylthioadenosine + Phosphate → Adenine + 5-Methylthio-5-deoxy-D-ribose 1-phosphate  (cytosol)
   Genes: WP_091097703.1

30. 5-methylthioribose-1-phosphate isomerase (MTRI), EC 5.3.1.23
   5-Methylthio-5-deoxy-D-ribose 1-phosphate ⇌ 5-Methylthio-5-deoxy-D-ribulose 1-phosphate  (cytosol)
   Genes: WP_055504003.1

31. 5-Methylthio-5-deoxy-D-ribulose 1-phosphate dehydratase (MDRPD), EC 4.2.1.109
   5-Methylthio-5-deoxy-D-ribulose 1-phosphate → H2O + 2,3-diketo-5-methylthio-1-phosphopentane  (cytosol)

32. 2 3 diketo 5 methylthio 1 phosphopentane degradation reaction (DKMPPD2)
   3 H2O + 2,3-diketo-5-methylthio-1-phosphopentane → Formate + 6 H+ + Phosphate + 2-keto-4-methylthiobutyrate  (cytosol)

33. Ornithine cyclodeaminase (ORNCD), EC 4.3.1.12
   Ornithine → Ammonium + L-Proline  (cytosol)
   Genes: WP_055500942.1 or WP_091098588.1

34. Adenosylmethionine decarboxylase (ADMDC), EC 4.1.1.50
   S-Adenosyl-L-methionine + H+ → S-Adenosylmethioninamine + CO2  (cytosol)

35. Aminopeptidase (pro-gly) (AMPTASEPG)
   H2O + L-Prolinylglycine → Glycine + L-Proline  (cytosol)
   Genes: WP_091097954.1 or WP_091098326.1

36. Carbamoyl-phosphate synthase (glutamine-hydrolysing) (CBPS), EC 6.3.5.5
   2 ATP + L-Glutamine + H2O + Bicarbonate → 2 ADP + Carbamoyl phosphate + L-Glutamate + 2 H+ + Phosphate  (cytosol)
   Genes: WP_055503124.1 or WP_091099889.1